Heme O biosynthesis in Vibrio thalassae

Class: Porphyrin-containing compound metabolism. Proteins placed by automatic annotation (unreviewed entries).

Sub-pathway: heme O from protoheme
Step 1 of 1: heme o synthase (EC 2.5.1.141). Genes: ctaB (VTH8203_01373, A0A240EGD8)
  heme b + (2E,6E)-farnesyl diphosphate + H2O = Fe(II)-heme o + diphosphate [RHEA:28070]
